Tetrahydrofolate interconversion in Solemya velesiana gill symbiont

Class: One-carbon metabolism. Proteins placed by automatic annotation (unreviewed entries).

Member: glycine hydroxymethyltransferase (EC 2.1.2.1). Genes: glyA (BOW51_05410, A0A1T2KVH2)
  (6R)-5,10-methylene-5,6,7,8-tetrahydrofolate + glycine + H2O = (6S)-5,6,7,8-tetrahydrofolate + L-serine [RHEA:15481]
Member: methylenetetrahydrofolate reductase (NADH) (EC 1.5.1.54); methylenetetrahydrofolate reductase [NAD(P)H] (EC 1.5.1.20). Genes: BOW51_04220 (A0A1T2KW20)
  (6S)-5-methyl-5,6,7,8-tetrahydrofolate + NAD(+) = (6R)-5,10-methylene-5,6,7,8-tetrahydrofolate + NADH + H(+) [RHEA:19821]
Member: formate--tetrahydrofolate ligase (EC 6.3.4.3). Genes: fhs (BOW51_05740, A0A1T2KV24)
  (6S)-5,6,7,8-tetrahydrofolate + formate + ATP = (6R)-10-formyltetrahydrofolate + ADP + phosphate [RHEA:20221]
Member: methylenetetrahydrofolate dehydrogenase (NADP(+)) (EC 1.5.1.5); methenyltetrahydrofolate cyclohydrolase (EC 3.5.4.9). Genes: folD (BOW51_07520, A0A1T2KU71)
  (6R)-5,10-methylene-5,6,7,8-tetrahydrofolate + NADP(+) = (6R)-5,10-methenyltetrahydrofolate + NADPH [RHEA:22812]
  (6R)-5,10-methenyltetrahydrofolate + H2O = (6R)-10-formyltetrahydrofolate + H(+) [RHEA:23700]
